Peptide metabolism in Lachnospiraceae nov ERR2221183
Subsystem of AGORA2 Lachnospiraceae nov ERR2221183, a genome-scale metabolic model of Lachnospiraceae nov ERR2221183, version 2.01. It holds 18 reactions and 4 genes.
Reactions are grouped by the subsystem they have in other AGORA2 strains.

- L-alanyl-L-aspartate + Water <-> L-alanine + L-aspartate in the cytoplasm. Hydrolysis of L-alanyl-L-aspartate (EC 3.4.11.23), encoded by ERR2221183.contigs.RAST.CDS.4687 or ERR2221183.contigs.RAST.CDS.456 or ERR2221183.contigs.RAST.CDS.228 or ERR2221183.contigs.RAST.CDS.5069. MetaNetX MNXR63966.
- L-alanyl-L-glutamine + Water <-> L-alanine + L-glutamine in the cytoplasm. Hydrolysis of L-alanyl-L-glutamine (EC 3.4.11.23), encoded by ERR2221183.contigs.RAST.CDS.4687 or ERR2221183.contigs.RAST.CDS.228 or ERR2221183.contigs.RAST.CDS.456 or ERR2221183.contigs.RAST.CDS.5069. MetaNetX MNXR63967.
- L-alanyl-L-glutamate + Water <-> L-alanine + L-glutamate in the cytoplasm. Hydrolysis of L-alanyl-L-glutamate (EC 3.4.11.23), encoded by ERR2221183.contigs.RAST.CDS.4687 or ERR2221183.contigs.RAST.CDS.456 or ERR2221183.contigs.RAST.CDS.228 or ERR2221183.contigs.RAST.CDS.5069. MetaNetX MNXR46338.
- L-alanylglycine + Water <-> L-alanine + Glycine in the cytoplasm. Hydrolysis of L-alanylglycine (EC 3.4.11.23), encoded by ERR2221183.contigs.RAST.CDS.4687 or ERR2221183.contigs.RAST.CDS.456 or ERR2221183.contigs.RAST.CDS.228 or ERR2221183.contigs.RAST.CDS.5069. MetaNetX MNXR63968.
- L-alanyl-L-histidine + Water <-> L-alanine + L-histidine in the cytoplasm. Hydrolysis of L-alanyl-L-histidine (EC 3.4.11.23), encoded by ERR2221183.contigs.RAST.CDS.4687 or ERR2221183.contigs.RAST.CDS.456 or ERR2221183.contigs.RAST.CDS.228 or ERR2221183.contigs.RAST.CDS.5069. MetaNetX MNXR63969.
- L-alanyl-L-leucine + Water <-> L-alanine + L-leucine in the cytoplasm. Hydrolysis of L-alanyl-L-leucine (EC 3.4.11.23), encoded by ERR2221183.contigs.RAST.CDS.4687 or ERR2221183.contigs.RAST.CDS.228 or ERR2221183.contigs.RAST.CDS.456 or ERR2221183.contigs.RAST.CDS.5069. MetaNetX MNXR14387.
- L-alanyl-L-threonine + Water <-> L-alanine + L-threonine in the cytoplasm. Hydrolysis of L-alanyl-L-threonine (EC 3.4.11.23), encoded by ERR2221183.contigs.RAST.CDS.4687 or ERR2221183.contigs.RAST.CDS.456 or ERR2221183.contigs.RAST.CDS.228 or ERR2221183.contigs.RAST.CDS.5069. MetaNetX MNXR80879.
- Water + L-methionyl-L-alanine <-> L-alanine + L-methionine in the cytoplasm. Hydrolysis of L-methionyl-L-alanine (EC 3.4.11.23), encoded by ERR2221183.contigs.RAST.CDS.4687 or ERR2221183.contigs.RAST.CDS.228 or ERR2221183.contigs.RAST.CDS.456 or ERR2221183.contigs.RAST.CDS.5069. MetaNetX MNXR80876.
- Glycyl-L-methionine + Water <-> Glycine + L-methionine in the cytoplasm. Hydrolysis of Glycyl-L-methionine (EC 3.4.11.23), encoded by ERR2221183.contigs.RAST.CDS.4687 or ERR2221183.contigs.RAST.CDS.228 or ERR2221183.contigs.RAST.CDS.456 or ERR2221183.contigs.RAST.CDS.5069. MetaNetX MNXR63965.
- Glycyl-L-asparagine + Water <-> L-asparagine + Glycine in the cytoplasm. Hydrolysis of Glycyl-L-asparagine (EC 3.4.11.23), encoded by ERR2221183.contigs.RAST.CDS.4687 or ERR2221183.contigs.RAST.CDS.228 or ERR2221183.contigs.RAST.CDS.456 or ERR2221183.contigs.RAST.CDS.5069. MetaNetX MNXR63971.
- Glycyl-L-aspartate + Water <-> L-aspartate + Glycine in the cytoplasm. Hydrolysis of Glycyl-L-aspartate (EC 3.4.11.23), encoded by ERR2221183.contigs.RAST.CDS.4687 or ERR2221183.contigs.RAST.CDS.228 or ERR2221183.contigs.RAST.CDS.456 or ERR2221183.contigs.RAST.CDS.5069. MetaNetX MNXR63975.
- Glycyl-L-glutamine + Water <-> L-glutamine + Glycine in the cytoplasm. Hydrolysis of Glycyl-L-glutamine (EC 3.4.11.23), encoded by ERR2221183.contigs.RAST.CDS.4687 or ERR2221183.contigs.RAST.CDS.228 or ERR2221183.contigs.RAST.CDS.456 or ERR2221183.contigs.RAST.CDS.5069. MetaNetX MNXR63972.
- Glycyl-L-glutamate + Water <-> L-glutamate + Glycine in the cytoplasm. Hydrolysis of Glycyl-L-glutamate (EC 3.4.11.23), encoded by ERR2221183.contigs.RAST.CDS.4687 or ERR2221183.contigs.RAST.CDS.456 or ERR2221183.contigs.RAST.CDS.228 or ERR2221183.contigs.RAST.CDS.5069. MetaNetX MNXR63973.
- Glycylleucine + Water <-> Glycine + L-leucine in the cytoplasm. Hydrolysis of Glycylleucine (EC 3.4.11.2), encoded by ERR2221183.contigs.RAST.CDS.4687 or ERR2221183.contigs.RAST.CDS.228 or ERR2221183.contigs.RAST.CDS.456 or ERR2221183.contigs.RAST.CDS.5069. MetaNetX MNXR100349.
- Glycylphenylalanine + Water <-> Glycine + L-phenylalanine in the cytoplasm. Hydrolysis of Glycylphenylalanine (EC 3.4.11.2), encoded by ERR2221183.contigs.RAST.CDS.4687 or ERR2221183.contigs.RAST.CDS.456 or ERR2221183.contigs.RAST.CDS.228 or ERR2221183.contigs.RAST.CDS.5069. MetaNetX MNXR100357.
- Glycylproline + Water <-> Glycine + L-proline in the cytoplasm. Hydrolysis of Prolylglycine (EC 3.4.13.18), encoded by ERR2221183.contigs.RAST.CDS.4687 or ERR2221183.contigs.RAST.CDS.228 or ERR2221183.contigs.RAST.CDS.456 or ERR2221183.contigs.RAST.CDS.5069. MetaNetX MNXR100360.
- Glycyl-L-tyrosine + Water <-> Glycine + L-tyrosine in the cytoplasm. Hydrolysis of Glycyl-L-tyrosine (EC 3.4.11.23), encoded by ERR2221183.contigs.RAST.CDS.4687 or ERR2221183.contigs.RAST.CDS.228 or ERR2221183.contigs.RAST.CDS.456 or ERR2221183.contigs.RAST.CDS.5069. MetaNetX MNXR29607.
- Gly-Cys + Water -> L-cysteine + Glycine in the cytoplasm. Gly-Cys aminopeptidase, encoded by ERR2221183.contigs.RAST.CDS.4687 or ERR2221183.contigs.RAST.CDS.228 or ERR2221183.contigs.RAST.CDS.456 or ERR2221183.contigs.RAST.CDS.5069. MetaNetX MNXR29604.